Chromatin organisation > nucleosome remodeling > ISWI chromatin remodeling complexes > ISWI-CDM complex > component MSI3
Eragrostis curvula, MapMan bin assignment (PLAZA 5.0)

Identifier: 12.4.2.2.2
Parent bin: Chromatin organisation > nucleosome remodeling > ISWI chromatin remodeling complexes > ISWI-CDM complex

Genes assigned to this bin (1):
- EJB05_43724
